MapMan bin: Protein homeostasis > ubiquitin-proteasome system > ubiquitin-fold protein conjugation > Cullin-based ubiquitylation complexes > CUL4-DDB1 E3 ubiquitin ligase complexes
Species: Aegilops tauschii
Database: MapMan bin assignment (PLAZA 5.0)
Identifier: 19.2.2.8.3
Parent bin: Protein homeostasis > ubiquitin-proteasome system > ubiquitin-fold protein conjugation > Cullin-based ubiquitylation complexes
Child terms with annotated genes: Protein homeostasis > ubiquitin-proteasome system > ubiquitin-fold protein conjugation > Cullin-based ubiquitylation complexes > CUL4-DDB1 E3 ubiquitin ligase complexes > scaffold component CUL4 (1); Protein homeostasis > ubiquitin-proteasome system > ubiquitin-fold protein conjugation > Cullin-based ubiquitylation complexes > CUL4-DDB1 E3 ubiquitin ligase complexes > core adapter component DDB1 (1); Protein homeostasis > ubiquitin-proteasome system > ubiquitin-fold protein conjugation > Cullin-based ubiquitylation complexes > CUL4-DDB1 E3 ubiquitin ligase complexes > COP10-DET1 module (3); Protein homeostasis > ubiquitin-proteasome system > ubiquitin-fold protein conjugation > Cullin-based ubiquitylation complexes > CUL4-DDB1 E3 ubiquitin ligase complexes > substrate adaptor activities (9)

Protein homeostasis > ubiquitin-proteasome system > ubiquitin-fold protein conjugation > Cullin-based ubiquitylation complexes > CUL4-DDB1 E3 ubiquitin ligase complexes > scaffold component CUL4 (1):
AET5Gv20991000

Protein homeostasis > ubiquitin-proteasome system > ubiquitin-fold protein conjugation > Cullin-based ubiquitylation complexes > CUL4-DDB1 E3 ubiquitin ligase complexes > core adapter component DDB1 (1):
- AET1Gv21028800

Protein homeostasis > ubiquitin-proteasome system > ubiquitin-fold protein conjugation > Cullin-based ubiquitylation complexes > CUL4-DDB1 E3 ubiquitin ligase complexes > COP10-DET1 module (3):
AET2Gv20404900 AET3Gv20472500 AET4Gv20471200

Protein homeostasis > ubiquitin-proteasome system > ubiquitin-fold protein conjugation > Cullin-based ubiquitylation complexes > CUL4-DDB1 E3 ubiquitin ligase complexes > substrate adaptor activities (9):
- AET1Gv20522400
- AET1Gv20373500
- AET6Gv20802700
- AET4Gv20510800
- AET7Gv21308100
- AET7Gv21308300
- AET3Gv20676400
- AET4Gv20729400
- AET1Gv20976800
